Organism: Hemiprocne comata. Proteins placed by automatic annotation (unreviewed entries).

Sub-pathway: D-fructose 6-phosphate from N-acetylneuraminate
Step 4 of 5: N-acetylglucosamine-6-phosphate deacetylase (EC 3.5.1.25). Genes: Amdhd2 (HEMCOM_R02069, A0A7K9DN68)
  N-acetyl-D-glucosamine 6-phosphate + H2O = D-glucosamine 6-phosphate + acetate [RHEA:22936]

Pathway: N-acetylneuraminate degradation (amino-sugar metabolism) in Hemiprocne comata.
